Organism: Zoysia japonica ssp. nagirizaki
Source: MapMan bin assignment (PLAZA 5.0)

Genes assigned to this bin (1):
- Zjn_sc00045.1.g03830.1.sm.mkhc

MapMan bin: Cell wall organisation > pectin > rhamnogalacturonan II > biosynthesis > 2-keto-3-deoxymanno-octulosonic acid (KDO) biosynthesis > D-arabinose-5-phosphate isomerase
Identifier: 21.3.3.1.2.1
Parent bin: Cell wall organisation > pectin > rhamnogalacturonan II > biosynthesis > 2-keto-3-deoxymanno-octulosonic acid (KDO) biosynthesis
